Thiamine diphosphate biosynthesis in Natronomonas pharaonis DSM 2160

Class: Cofactor biosynthesis. Proteins placed by automatic annotation (unreviewed entries).

Sub-pathway: thiamine diphosphate from thiamine phosphate
Step 1 of 1: thiamine-phosphate kinase (EC 2.7.4.16). Genes: thiL (NP_2280A, A0A1U7EVY8)
  thiamine phosphate + ATP = thiamine diphosphate + ADP [RHEA:15913]

Not placed at a step:
Member: tRNA uracil 4-sulfurtransferase (EC 2.8.1.4). Genes: thiI (NP_3782A, A0A1U7EXS0)
  [ThiI sulfur-carrier protein]-S-sulfanyl-L-cysteine + a uridine in tRNA + 2 reduced [2Fe-2S]-[ferredoxin] + ATP + H(+) = [ThiI sulfur-carrier protein]-L-cysteine + a 4-thiouridine in tRNA + 2 oxidized [2Fe-2S]-[ferredoxin] + AMP + diphosphate [RHEA:24176]
  [ThiS sulfur-carrier protein]-C-terminal Gly-Gly-AMP + S-sulfanyl-L-cysteinyl-[cysteine desulfurase] + AH2 = [ThiS sulfur-carrier protein]-C-terminal-Gly-aminoethanethioate + L-cysteinyl-[cysteine desulfurase] + A + AMP + 2 H(+) [RHEA:43340]
